Aromatic Compounds Degradation, B Ketoadipate pathway in Marinomonas polaris DSM 16579
Subsystem of EMBL GEMs Marinomonas polaris DSM 16579, a genome-scale metabolic model of Marinomonas polaris DSM 16579. It holds 15 reactions and 14 genes.
The model file names no subsystems; reactions are grouped by the subsystem or pathway that their identifiers have in BiGG, VMH, KEGG or MetaCyc, so a group may be only a fragment of its pathway.

1. 4 hydroxybenzoate NADPHoxygen oxidoreductase  3 hydroxylating (4HBHYOX), EC 1.14.13.33
   4-Hydroxybenzoate + H+ + NADPH + O2 -> H2O + NADP+ + 3,4-Dihydroxybenzoate  (cytosol)
   Genes: WP_072838923.1

2. Benzoate 1,2-dioxygenase (BZ12DOX), EC 1.14.12.10
   H+ + NADH + O2 + Benzoate -> NAD+ + Cis-1,2-Dihydroxycyclohexa-3,5-diene-1-carboxylate  (cytosol)
   Genes: (WP_072838230.1 and WP_072838231.1) or (WP_072838229.1 and WP_072838230.1 and WP_072838231.1)

3. 1,2-dihydrodihydroxybenzoate dehydrogenase (BZDIOLDH), EC 1.3.1.25
   NAD+ + Cis-1,2-Dihydroxycyclohexa-3,5-diene-1-carboxylate -> CO2 + NADH + Catechol  (cytosol)
   Genes: WP_072838232.1

4. Catechol 1,2-dioxygenase; (CATDOX), EC 1.13.11.1
   O2 + Catechol -> 2 H+ + Cis,cis-Muconate  (cytosol)
   Genes: WP_072838415.1

5. Muconate cycloisomerase (MUCCYCI), EC 5.5.1.1
   H+ + Cis,cis-Muconate <-> Mucolactone  (cytosol)
   Genes: WP_072838215.1

6. Mucolactone isomerase (MUCLI), EC 5.3.3.4
   Mucolactone <-> 5-Oxo-4,5-dihydrofuran-2-acetate  (cytosol)
   Genes: WP_072838214.1

7. 3-oxoadipate enol-lactone hydrolase (OXOAEL), EC 3.1.1.24
   H2O + 5-Oxo-4,5-dihydrofuran-2-acetate -> H+ + 3-Oxoadipate  (cytosol)
   Genes: WP_072838220.1

8. 3-oxoadipate CoA-transferase (3OADPCOAT), EC 2.8.3.6
   Succinyl-CoA + 3-Oxoadipate -> 3-Oxoadipyl-CoA + Succinate  (cytosol)

9. Coniferyl alcohol dehydrogenase (COALCDH)
   NAD+ + Coniferol -> H+ + NADH + Coniferyl aldehyde  (cytosol)

10. Coniferyl aldehyde dehydrogenase (COALDDH), EC 1.2.1.68
   H2O + NAD+ + Coniferyl aldehyde -> 2 H+ + NADH + Ferulate  (cytosol)
   Genes: WP_072838643.1

11. Feruloyl coenzyme A synthetase  AMP forming (FERULCOAS), EC 6.2.1.34
   ATP + CoA + Ferulate -> AMP + Diphosphate + Feruloyl-CoA  (cytosol)
   Genes: WP_072838189.1

12. Enoyl coa hydratasealdolase (FCOAHA), EC 4.1.2.41
   H2O + Feruloyl-CoA -> Acetyl-CoA + Vanillin  (cytosol)

13. VanillinNAD oxidoreductase (VNDH), EC 1.2.1.67
   H2O + NAD+ + Vanillin -> 2 H+ + NADH + Vanillate  (cytosol)

14. Vanillateoxygen oxidoreductase  demethylating (VNTDM), EC 1.14.13.82
   H+ + NADH + O2 + Vanillate -> Formaldehyde + H2O + NAD+ + 3,4-Dihydroxybenzoate  (cytosol)
   Genes: WP_072839656.1 and WP_072839657.1

15. Dehydroshikimate dehydratase (DHSKDH), EC 4.2.1.118
   3-Dehydroshikimate -> H2O + 3,4-Dihydroxybenzoate  (cytosol)
   Genes: WP_072840142.1